# Curcumin Degradation (SMP0464275, PW483455)

Organism: Alistipes indistinctus YIT 12060
Category: Metabolite Pathway / Metabolic
Propagated by homology from SMP0001910

## Summary
Curcumin is metabolized by being reduced through a NADPH dependent curcumin reductase resulting in a dihydrocurcumin. This compound is then reduced again through a NADPH-dependent dihydrocurcumin reductase resulting in a tetrahydrocurcumin. It is not know yet how this compound enters E.coli

## Genes in the diagram
HMPREF9450_00123

## Compounds and other labels in the diagram
Curcumin; Dihydrocurcumin; Hydrogen Ion; NADP; NADPH; Tetrahydrocurcumin